Organism: Rattus norvegicus (translated from human by orthology)

Regulation collected from pathway and interaction resources:
1. Atf4 (Cyclic AMP-dependent transcription factor ATF-4) induces transcription of [this gene product] [ARACNe-GTEx, HOCOMOCO, JASPAR, ReMap, SIGNOR, DoRothEA confidence B; PMID 33384352]
2. Foxp3 regulates transcription of [this gene product] [HTRIdb; PMID 20554955]

Target: Aars1
Identifier: P50475
Protein name: Alanine--tRNA ligase, cytoplasmic